AGORA2 Synergistes sp 3 1 syn1: Pyruvate metabolism
Organism: Synergistes sp 3 1 syn1
12 reactions and 36 genes.

1. acetaldehyde dehydrogenase (acetylating) (ACALD), EC 1.2.1.10
   Acetaldehyde + CoA + NAD+ <=> Acetyl-CoA + H+ + NADH  (cytosol)
   Genes: HMPREF1006_RS03575 or HMPREF1006_RS07140 or HMPREF1006_RS13185
   MetaNetX MNXR353

2. Acetyl-CoA:carbon-dioxide ligase (ADP-forming) (ACCOACL), EC 6.4.1.2
   Acetyl-CoA + Carboxybiotin-carboxyl-carrier protein => Holocarboxylase (biotin covalent bound to Lys residue of apoC) + Malonyl-CoA  (cytosol)
   Genes: (HMPREF1006_RS07295 or HMPREF1006_RS12325) and (HMPREF1006_RS12325 or HMPREF1006_RS07295)
   MetaNetX MNXR48676

3. Pyruvate-flavodoxin oxidoreductase (EC 1.2.7.-) (POR4), EC 1.2.7.1
   Acetyl-CoA + CO2 + Reduced ferredoxin <=> CoA + Oxidized ferredoxin + H+ + Pyruvate  (cytosol)
   Genes: HMPREF1006_RS13590 or HMPREF1006_RS13605 or HMPREF1006_RS13600 or HMPREF1006_RS13595 or (HMPREF1006_RS01955 or HMPREF1006_RS06345)
   MetaNetX MNXR84837

4. pyruvate formate lyase (PFL), EC 2.3.1.54
   CoA + Pyruvate => Acetyl-CoA + Formate  (cytosol)
   Genes: (HMPREF1006_RS07385 or HMPREF1006_RS12110 or HMPREF1006_RS00360 or HMPREF1006_RS07390 or HMPREF1006_RS02210) or (HMPREF1006_RS12105 or HMPREF1006_RS07380 or HMPREF1006_RS07395 or HMPREF1006_RS00355 or HMPREF1006_RS02205)
   MetaNetX MNXR4175

5. acetate kinase (ACKr), EC 2.7.2.1
   Acetate + ATP <=> Acetyl phosphate + ADP  (cytosol)
   Genes: HMPREF1006_RS08765
   MetaNetX MNXR390

6. alcohol dehydrogenase (glycerol) (ALCD19), EC 1.1.1.1
   D-Glyceraldehyde + H+ + NADH <=> Glycerol + NAD+  (cytosol)
   Genes: HMPREF1006_RS03575 or HMPREF1006_RS07100 or HMPREF1006_RS06490 or HMPREF1006_RS07085 or HMPREF1006_RS01585 or HMPREF1006_RS10900 or HMPREF1006_RS13185 or HMPREF1006_RS15320 or HMPREF1006_RS07045
   MetaNetX MNXR68334

7. alcohol dehydrogenase (butanol) (ALCD4), EC 1.1.1.-
   butanol + NAD+ <=> Butanal + H+ + NADH  (cytosol)
   Genes: HMPREF1006_RS04420 and unknown gene
   MetaNetX MNXR15352

8. Dihydroxyacetone phosphotransferase (DHAPT), EC 2.7.1.121
   glycerone + Phosphoenolpyruvate => Dihydroxyacetone phosphate + Pyruvate  (cytosol)
   Genes: HMPREF1006_RS14015
   MetaNetX MNXR1539

9. Lactaldehyde Dehydrogenase (LCADi), EC 1.2.1.22
   H2O + (S)-lactaldehyde + NAD+ => 2 H+ + L-lactate + NADH  (cytosol)
   Genes: HMPREF1006_RS03780 or HMPREF1006_RS00050
   Rhea 14280; KEGG R01446; MetaNetX MNXR101018

10. Malic Enzyme (NADP) (ME2), EC 1.1.1.40
   L-malate + NADP+ => CO2 + NADPH + Pyruvate  (cytosol)
   Genes: HMPREF1006_RS09445
   Rhea 18256; KEGG R00216; MetaNetX MNXR101443

11. Hydroxyacylglutathione Hydrolase (GLYOX), EC 3.1.2.6
   H2O + (R)-S-lactoylglutathionate(1-) => Reduced glutathione + H+ + D-lactate  (cytosol)
   Genes: HMPREF1006_RS11995
   Rhea 25248; KEGG R01736; MetaNetX MNXR100353

12. Lactoylglutathione Lyase (LGTHL), EC 4.4.1.5
   Reduced glutathione + methylglyoxal => (R)-S-lactoylglutathionate(1-)  (cytosol)
   Genes: HMPREF1006_RS13520
   Rhea 19072; KEGG R02530; MetaNetX MNXR100355